Organism: Schrenkiella parvula
Source: MapMan bin assignment (PLAZA 5.0)

Polypeptide (2):
Sp1g28330, Sp7g22970

Receptor (1):
Sp6g35610

MapMan bin: Phytohormone action > signalling peptides > NCRP (non-cysteine-rich-peptide) category > TDL-peptide activity
Identifier: 11.10.1.7
Parent bin: Phytohormone action > signalling peptides > NCRP (non-cysteine-rich-peptide) category
Child terms with annotated genes: Phytohormone action > signalling peptides > NCRP (non-cysteine-rich-peptide) category > TDL-peptide activity > TDL-precursor polypeptide (2); Phytohormone action > signalling peptides > NCRP (non-cysteine-rich-peptide) category > TDL-peptide activity > TDL-peptide receptor (EMS1/MSP1) (1)
